RNA processing > pre-mRNA splicing > U2-type-intron-specific major spliceosome > U4/U6 U5 small nuclear ribonucleoprotein particle (snRNP)
Fragaria vesca, MapMan bin assignment (PLAZA 5.0)

Identifier: 16.2.1.5
Parent bin: RNA processing > pre-mRNA splicing > U2-type-intron-specific major spliceosome
Child terms with annotated genes: RNA processing > pre-mRNA splicing > U2-type-intron-specific major spliceosome > U4/U6 U5 small nuclear ribonucleoprotein particle (snRNP) > protein factor (snRNP27) (1); RNA processing > pre-mRNA splicing > U2-type-intron-specific major spliceosome > U4/U6 U5 small nuclear ribonucleoprotein particle (snRNP) > protein factor (SNU23) (1); RNA processing > pre-mRNA splicing > U2-type-intron-specific major spliceosome > U4/U6 U5 small nuclear ribonucleoprotein particle (snRNP) > protein factor (PRPF3) (1); RNA processing > pre-mRNA splicing > U2-type-intron-specific major spliceosome > U4/U6 U5 small nuclear ribonucleoprotein particle (snRNP) > protein factor (USP39) (2)

RNA processing > pre-mRNA splicing > U2-type-intron-specific major spliceosome > U4/U6 U5 small nuclear ribonucleoprotein particle (snRNP) > protein factor (snRNP27) (1):
- FvH4_4g07990

RNA processing > pre-mRNA splicing > U2-type-intron-specific major spliceosome > U4/U6 U5 small nuclear ribonucleoprotein particle (snRNP) > protein factor (SNU23) (1):
FvH4_6g07240

RNA processing > pre-mRNA splicing > U2-type-intron-specific major spliceosome > U4/U6 U5 small nuclear ribonucleoprotein particle (snRNP) > protein factor (PRPF3) (1):
- FvH4_7g20820

RNA processing > pre-mRNA splicing > U2-type-intron-specific major spliceosome > U4/U6 U5 small nuclear ribonucleoprotein particle (snRNP) > protein factor (USP39) (2):
- FvH4_3g00980
- FvH4_6g03150
